MapMan bin: Enzyme classification > EC_1 oxidoreductases > EC_1.18 oxidoreductase acting on iron-sulfur protein as donor
Species: Trochodendron aralioides
Database: MapMan bin assignment (PLAZA 5.0)
Identifier: 50.1.17
Parent bin: Enzyme classification > EC_1 oxidoreductases

Genes assigned to this bin (1):
- TAR627G1094
